Porphyrin and chlorophyll metabolism in Peptoniphilus senegalensis (metagenomic species pangenome msp_1648)
Subsystem of Gut microbiome atlas model msp_1648, a genome-scale metabolic model of Peptoniphilus senegalensis (metagenomic species pangenome msp_1648). It holds 15 reactions.
The model file names no subsystems; reactions are grouped by the subsystem or pathway that their identifiers have in BiGG, VMH, KEGG or MetaCyc, so a group may be only a fragment of its pathway.

1. 5-Aminolevulinate hydro-lyase(adding 5-aminolevulinate and, EC 4.2.1.24
   2 5-Aminolevulinate => 2 H2O + H+ + Porphobilinogen  (cytosol)

2. Porphobilinogen ammonia-lyase (polymerizing), EC 2.5.1.61, 4.3.1.8
   H2O + 4 Porphobilinogen => 4 NH3 + Hydroxymethylbilane  (cytosol)

3. Hydroxymethylbilane hydro-lyase(cyclizing), EC 4.2.1.75
   Hydroxymethylbilane <=> H2O + UroporphyrinogenIII  (cytosol)

4. S-Adenosyl-L-methionine:uroporphyrin-III C-methyltransferase, EC 2.1.1.107
   2 S-Adenosyl-L-methionine + UroporphyrinogenIII <=> 2 S-Adenosyl-homocysteine + 2 H+ + Precorrin 2  (cytosol)

5. S-Adenosyl-L-methionine:precorrin-4 C20-methyltransferase, EC 2.1.1.130
   S-Adenosyl-L-methionine + H+ + Precorrin 2 <=> S-Adenosyl-homocysteine + Precorrin 3A  (cytosol)

6. S-adenosyl-L-methionine:cobalt-factor-II C20-methyltransferase, EC 2.1.1.151
   S-Adenosyl-L-methionine + Cobalt-precorrin 2 <=> S-Adenosyl-homocysteine + Cobalt-factor III  (cytosol)

7. (S)-4-Amino-5-oxopentanoate 4,5-aminomutase, EC 5.4.3.8
   5-Aminolevulinate <=> L-Glutamate1-semialdehyde  (cytosol)

8. S-Adenosyl-L-methionine:uroporphyrin-III C-methyltransferase, EC 4.99.1.4
   2 H+ + Siroheme => Sirohydrochlorin + Fe2+  (cytosol)

9. S-Adenosyl-L-methionine:uroporphyrin-III C-methyltransferase, EC 1.3.1.76, 2.1.1.107
   NADH + H+ + Sirohydrochlorin => NAD + Precorrin 2  (cytosol)

10. Coproporphyrinogen:oxygen oxidoreductase(decarboxylating), EC 1.3.3.3
   O2 + 2 H+ + CoproporphyrinogenIII => 2 H2O + 2 CO2 + ProtoporphyrinogenIX  (cytosol)

11. coproporphyrinogen-III:S-adenosyl-L-methionine, EC 1.3.99.22
   2 S-Adenosyl-L-methionine + CoproporphyrinogenIII <=> 2 CO2 + 2 L-Methionine + ProtoporphyrinogenIX + 2 5'-Deoxyadenosine  (cytosol)

12. Precorrin 8X 11,12-methylmutase, EC 5.4.1.2
   H+ + Precorrin 8 <=> Hydrogenobyrinate  (cytosol)

13. L-threonine-O-3-phosphate carboxy-lyase, EC 4.1.1.81
   H+ + L-Threonine phosphate => CO2 + (R)-1-Aminopropan-2-yl phosphate  (cytosol)

14. L-Glutamate:tRNA(Glu) ligase (AMP-forming), EC 6.1.1.17, 6.1.1.24
   ATP + L-Glutamate + H+ + tRNA-Glu => PPi + AMP + L-Glutamyl-tRNA-Glu  (cytosol)

15. rxn07586, EC 3.7.1.12
   H+ + Acetaldehyde + Cobalt-precorrin 5B => H2O + Cobalt-precorrin 5  (cytosol)